Aminoacyl-tRNA biosynthesis - Flavobacterium kingsejongi
KEGG pathway fki00970
Organism: Flavobacterium kingsejongi (Prokaryotes > Bacteria > Bacteroidota > Flavobacterium)
The steps and any description are KEGG's general ones. This genome's genes are matched to them by orthology.
Class: Genetic Information Processing > Translation

Reactions:
L-Tyrosine => L-Tyrosyl-tRNA(Tyr). ATP + L-Tyrosine + tRNA(Tyr) <=> AMP + Diphosphate + L-Tyrosyl-tRNA(Tyr) (R02918, EC 6.1.1.1). Catalysed by tyrosyl-tRNA synthetase: FK004_06800.
L-Alanine => L-Alanyl-tRNA. ATP + L-Alanine + tRNA(Ala) <=> AMP + Diphosphate + L-Alanyl-tRNA (R03038, EC 6.1.1.7). Catalysed by alanyl-tRNA synthetase: FK004_00400.
L-Arginine => L-Arginyl-tRNA(Arg). ATP + L-Arginine + tRNA(Arg) <=> AMP + Diphosphate + L-Arginyl-tRNA(Arg) (R03646, EC 6.1.1.19). Catalysed by arginyl-tRNA synthetase: FK004_09450.
L-Asparagine => L-Asparaginyl-tRNA(Asn). ATP + L-Asparagine + tRNA(Asn) <=> AMP + Diphosphate + L-Asparaginyl-tRNA(Asn) (R03648, EC 6.1.1.22). Catalysed by asparaginyl-tRNA synthetase: FK004_06655.
L-Cysteine => L-Cysteinyl-tRNA(Cys). ATP + L-Cysteine + tRNA(Cys) <=> AMP + Diphosphate + L-Cysteinyl-tRNA(Cys) (R03650, EC 6.1.1.16). Catalysed by cysteinyl-tRNA synthetase: FK004_17085; cysteinyl-tRNA synthetase, unknown class: FK004_13250.
L-Glutamine => Glutaminyl-tRNA. ATP + L-Glutamine + tRNA(Gln) <=> AMP + Diphosphate + Glutaminyl-tRNA (R03652, EC 6.1.1.18). Catalysed by glutaminyl-tRNA synthetase: FK004_04470.
Glycine => Glycyl-tRNA(Gly). ATP + Glycine + tRNA(Gly) <=> AMP + Diphosphate + Glycyl-tRNA(Gly) (R03654, EC 6.1.1.14). Catalysed by glycyl-tRNA synthetase: FK004_03145.
L-Histidine => L-Histidyl-tRNA(His). ATP + L-Histidine + tRNA(His) <=> AMP + Diphosphate + L-Histidyl-tRNA(His) (R03655, EC 6.1.1.21). Catalysed by histidyl-tRNA synthetase: FK004_19245.
L-Isoleucine => L-Isoleucyl-tRNA(Ile). ATP + L-Isoleucine + tRNA(Ile) <=> AMP + Diphosphate + L-Isoleucyl-tRNA(Ile) (R03656, EC 6.1.1.5). Catalysed by isoleucyl-tRNA synthetase: FK004_03580.
L-Leucine => L-Leucyl-tRNA. ATP + L-Leucine + tRNA(Leu) <=> AMP + Diphosphate + L-Leucyl-tRNA (R03657, EC 6.1.1.4). Catalysed by leucyl-tRNA synthetase: FK004_06740.
L-Lysine => L-Lysyl-tRNA. ATP + L-Lysine + tRNA(Lys) <=> AMP + Diphosphate + L-Lysyl-tRNA (R03658, EC 6.1.1.6). Catalysed by lysyl-tRNA synthetase, class II: FK004_00280.
L-Methionine => L-Methionyl-tRNA. ATP + L-Methionine + tRNA(Met) <=> AMP + Diphosphate + L-Methionyl-tRNA (R03659, EC 6.1.1.10). Catalysed by methionyl-tRNA synthetase: FK004_05180.
L-Methionyl-tRNA + 10-Formyltetrahydrofolate <=> Tetrahydrofolate + N-Formylmethionyl-tRNA (R03940, EC 2.1.2.9). Catalysed by methionyl-tRNA formyltransferase: FK004_18550, FK004_19105.
L-Phenylalanine => L-Phenylalanyl-tRNA(Phe). ATP + L-Phenylalanine + tRNA(Phe) <=> AMP + Diphosphate + L-Phenylalanyl-tRNA(Phe) (R03660, EC 6.1.1.20). Catalysed by phenylalanyl-tRNA synthetase alpha chain: FK004_03905; phenylalanyl-tRNA synthetase beta chain: FK004_15120.
L-Proline => L-Prolyl-tRNA(Pro). ATP + L-Proline + tRNA(Pro) <=> AMP + Diphosphate + L-Prolyl-tRNA(Pro) (R03661, EC 6.1.1.15). Catalysed by prolyl-tRNA synthetase: FK004_17170.
L-Serine => L-Seryl-tRNA(Ser). ATP + L-Serine + tRNA(Ser) <=> AMP + Diphosphate + L-Seryl-tRNA(Ser) (R03662, EC 6.1.1.11). Catalysed by seryl-tRNA synthetase: FK004_05795.
L-Threonine => L-Threonyl-tRNA(Thr). ATP + L-Threonine + tRNA(Thr) <=> AMP + Diphosphate + L-Threonyl-tRNA(Thr) (R03663, EC 6.1.1.3). Catalysed by threonyl-tRNA synthetase: FK004_00750, FK004_18440.
L-Tryptophan => L-Tryptophanyl-tRNA(Trp). ATP + L-Tryptophan + tRNA(Trp) <=> AMP + Diphosphate + L-Tryptophanyl-tRNA(Trp) (R03664, EC 6.1.1.2). Catalysed by tryptophanyl-tRNA synthetase: FK004_04925.
L-Valine => L-Valyl-tRNA(Val). ATP + L-Valine + tRNA(Val) <=> AMP + Diphosphate + L-Valyl-tRNA(Val) (R03665, EC 6.1.1.9). Catalysed by valyl-tRNA synthetase: FK004_17050.
L-Aspartate => L-Aspartyl-tRNA(Asp). tRNA(Asp) + L-Aspartate + ATP <=> L-Aspartyl-tRNA(Asp) + Diphosphate + AMP (R05577, EC 6.1.1.12). Catalysed by aspartyl-tRNA synthetase: FK004_06395.
L-Glutamate => L-Glutamyl-tRNA(Glu). tRNA(Glu) + L-Glutamate + ATP <=> L-Glutamyl-tRNA(Glu) + Diphosphate + AMP (R05578, EC 6.1.1.17). Catalysed by glutamyl-tRNA synthetase: FK004_04445.
L-Serine => L-Seryl-tRNA(Sec). ATP + L-Serine + tRNA(Sec) <=> AMP + Diphosphate + L-Seryl-tRNA(Sec) (R08218, EC 6.1.1.11). Catalysed by seryl-tRNA synthetase: FK004_05795.

Other genes on the map:
FK004_05445: tRNA-Ala [K14218]
FK004_09290: tRNA-Ala [K14218]
FK004_18380: tRNA-Ala [K14218]
FK004_02565: tRNA-Ala [K14218]
FK004_08090: tRNA-Ala [K14218]
FK004_18425: tRNA-Ala [K14218]
FK004_10090: tRNA-Ala [K14218]
FK004_11795: tRNA-Arg [K14219]
FK004_15015: tRNA-Arg [K14219]
FK004_05565: tRNA-Arg [K14219]
FK004_01115: tRNA-Arg [K14219]
FK004_05720: tRNA-Asn [K14220]
FK004_05735: tRNA-Asn [K14220]
FK004_07085: tRNA-Asp [K14221]
FK004_04555: tRNA-Cys [K14222]
FK004_01865: tRNA-Gln [K14223]
FK004_01860: tRNA-Gln [K14223]
FK004_17165: tRNA-Glu [K14224]
FK004_17160: tRNA-Glu [K14224]
FK004_01305: tRNA-Gly [K14225]
FK004_01470: tRNA-Gly [K14225]
FK004_12320: tRNA-His [K14226]
FK004_09285: tRNA-Ile [K14227]
FK004_10085: tRNA-Ile [K14227]
FK004_05440: tRNA-Ile [K14227]
FK004_18385: tRNA-Ile [K14227]
FK004_08085: tRNA-Ile [K14227]
FK004_18430: tRNA-Ile [K14227]
FK004_07360: tRNA-Leu [K14228]
FK004_06195: tRNA-Leu [K14228]
FK004_01465: tRNA-Leu [K14228]
FK004_08355: tRNA-Leu [K14228]
FK004_18650: tRNA-Leu [K14228]
FK004_18640: tRNA-Lys [K14229]
FK004_18645: tRNA-Lys [K14229]
FK004_00470: tRNA-Met [K14230]
FK004_03045: tRNA-Met [K14230]
FK004_19240: tRNA-Met [K14230]
FK004_00475: tRNA-Met [K14230]
FK004_07600: tRNA-Phe [K14231]
FK004_15010: tRNA-Pro [K14232]
FK004_09780: tRNA-Pro [K14232]
FK004_17650: tRNA-Pro [K14232]
FK004_12500: tRNA-Ser [K14233]
FK004_15005: tRNA-Ser [K14233]
FK004_06480: tRNA-Ser [K14233]
FK004_00150: tRNA-Thr [K14234]
FK004_09270: tRNA-Thr [K14234]
FK004_00160: tRNA-Thr [K14234]
FK004_00140: tRNA-Trp [K14235]
FK004_00155: tRNA-Tyr [K14236]
FK004_18105: tRNA-Tyr [K14236]
FK004_13480: tRNA-Val [K14237]
FK004_08155: tRNA-Val [K14237]
